Organism: Mus musculus (translated from human by orthology)

Regulation collected from pathway and interaction resources:
1. Binding partners, no direction known: [this gene product] [DIP, HINT, IntAct; PMID 20462490, 18400753, 18768467, 24157440, 9990143]

Target: Igkv10-96
Identifier: A0A140T8M1